RNA biosynthesis > DNA-dependent RNA polymerase (Pol) complexes > Pol I-V shared regulatory components > subunit 5
Helianthus annuus, MapMan bin assignment (PLAZA 5.0)

Identifier: 15.1.6.3
Parent bin: RNA biosynthesis > DNA-dependent RNA polymerase (Pol) complexes > Pol I-V shared regulatory components

Genes assigned to this bin (6):
HanXRQChr03g0085031, HanXRQChr04g0103651, HanXRQChr05g0138911, HanXRQChr09g0259961, HanXRQChr11g0323871, HanXRQChr17g0563991
